Cell Envelope Biosynthesis in Desulfotomaculum intricatum NBRC 109411
Subsystem of EMBL GEMs Desulfotomaculum intricatum NBRC 109411, a genome-scale metabolic model of Desulfotomaculum intricatum NBRC 109411. It holds 116 reactions and 39 genes.
The model file names no subsystems; reactions are grouped by the subsystem or pathway that their identifiers have in BiGG, VMH, KEGG or MetaCyc, so a group may be only a fragment of its pathway.

- Acetoacetyl-ACP + H+ + NADPH <=> (3R)-3-Hydroxyacyl-[acyl-carrier protein] + NADP+ in the cytosol. 3-oxoacyl-[acyl-carrier-protein] reductase (n-C4:0) (EC 1.1.1.100), encoded by WP_066639346.1.
- (3R)-3-Hydroxyacyl-[acyl-carrier protein] => But-2-enoyl-[acyl-carrier protein] + H2O in the cytosol. 3-hydroxyacyl-[acyl-carrier-protein] dehydratase (n-C4:0) (EC 4.2.1.58), encoded by WP_066633873.1.
- But-2-enoyl-[acyl-carrier protein] + H+ + NADH => Butyryl-ACP (n-C4:0ACP) + NAD+ in the cytosol. Enoyl-[acyl-carrier-protein] reductase (NADH) (n-C4:0) (EC 2.3.1.-), encoded by WP_082789092.1.
- Butyryl-ACP (n-C4:0ACP) + H+ + Malonyl-[acyl-carrier protein] => 3-Oxohexanoyl-[acyl-carrier protein] + Acyl carrier protein + CO2 in the cytosol. 3-oxoacyl-[acyl-carrier-protein] synthase (n-C6:0) (EC 2.3.1.86), encoded by WP_066639341.1 or WP_066639351.1.
- 3-Oxohexanoyl-[acyl-carrier protein] + H+ + NADPH <=> (R)-3-Hydroxyhexanoyl-[acyl-carrier protein] + NADP+ in the cytosol. 3-oxoacyl-[acyl-carrier-protein] reductase (n-C6:0) (EC 2.3.1.86), encoded by WP_066639346.1.
- (R)-3-Hydroxyhexanoyl-[acyl-carrier protein] => H2O + Trans-Hex-2-enoyl-[acyl-carrier protein] in the cytosol. 3-hydroxyacyl-[acyl-carrier-protein] dehydratase (n-C6:0) (EC 4.2.1.59), encoded by WP_066633873.1.
- H+ + NADH + Trans-Hex-2-enoyl-[acyl-carrier protein] => Hexanoyl-ACP (n-C6:0ACP) + NAD+ in the cytosol. Enoyl-[acyl-carrier-protein] reductase (NADH) (n-C6:0) (EC 2.3.1.-), encoded by WP_082789092.1.
- H+ + Hexanoyl-ACP (n-C6:0ACP) + Malonyl-[acyl-carrier protein] => 3-Oxooctanoyl-[acyl-carrier protein] + Acyl carrier protein + CO2 in the cytosol. 3-oxoacyl-[acyl-carrier-protein] synthase (n-C8:0) (EC 2.3.1.86), encoded by WP_066639341.1 or WP_066639351.1.
- 3-Oxooctanoyl-[acyl-carrier protein] + H+ + NADPH <=> (R)-3-Hydroxyoctanoyl-[acyl-carrier protein] + NADP+ in the cytosol. 3-oxoacyl-[acyl-carrier-protein] reductase (n-C8:0) (EC 2.3.1.86), encoded by WP_066639346.1.
- (R)-3-Hydroxyoctanoyl-[acyl-carrier protein] => H2O + Trans-Oct-2-enoyl-[acyl-carrier protein] in the cytosol. 3-hydroxyacyl-[acyl-carrier-protein] dehydratase (n-C8:0) (EC 4.2.1.59), encoded by WP_066633873.1.
- H+ + NADH + Trans-Oct-2-enoyl-[acyl-carrier protein] => NAD+ + Octanoyl-ACP (n-C8:0ACP) in the cytosol. Enoyl-[acyl-carrier-protein] reductase (NADH) (n-C8:0) (EC 2.3.1.-), encoded by WP_082789092.1.
- H+ + Malonyl-[acyl-carrier protein] + Octanoyl-ACP (n-C8:0ACP) => 3-Oxodecanoyl-[acyl-carrier protein] + Acyl carrier protein + CO2 in the cytosol. 3-oxoacyl-[acyl-carrier-protein] synthase (n-C10:0) (EC 2.3.1.86), encoded by WP_066639341.1 or WP_066639351.1.
- 3-Oxodecanoyl-[acyl-carrier protein] + H+ + NADPH <=> (R)-3-Hydroxydecanoyl-[acyl-carrier protein] + NADP+ in the cytosol. 3-oxoacyl-[acyl-carrier-protein] reductase (n-C10:0) (EC 2.3.1.86), encoded by WP_066639346.1.
- (R)-3-Hydroxydecanoyl-[acyl-carrier protein] => H2O + Trans-Dec-2-enoyl-[acyl-carrier protein] in the cytosol. 3-hydroxyacyl-[acyl-carrier-protein] dehydratase (n-C10:0) (EC 4.2.1.59), encoded by WP_066633873.1.
- H+ + NADH + Trans-Dec-2-enoyl-[acyl-carrier protein] => Decanoyl-ACP (n-C10:0ACP) + NAD+ in the cytosol. Enoyl-[acyl-carrier-protein] reductase (NADH) (n-C10:0) (EC 2.3.1.-), encoded by WP_082789092.1.
- Decanoyl-ACP (n-C10:0ACP) + H+ + Malonyl-[acyl-carrier protein] => 3-Oxododecanoyl-[acyl-carrier protein] + Acyl carrier protein + CO2 in the cytosol. 3-oxoacyl-[acyl-carrier-protein] synthase (n-C12:0) (EC 2.3.1.86), encoded by WP_066639341.1 or WP_066639351.1.
- 3-Oxododecanoyl-[acyl-carrier protein] + H+ + NADPH <=> (R)-3-Hydroxydodecanoyl-[acyl-carrier protein] + NADP+ in the cytosol. 3-oxoacyl-[acyl-carrier-protein] reductase (n-C12:0) (EC 2.3.1.86), encoded by WP_066639346.1.
- (R)-3-Hydroxydodecanoyl-[acyl-carrier protein] => H2O + Trans-Dodec-2-enoyl-[acyl-carrier protein] in the cytosol. 3-hydroxyacyl-[acyl-carrier-protein] dehydratase (n-C12:0) (EC 4.2.1.59), encoded by WP_066633873.1.
- H+ + NADH + Trans-Dodec-2-enoyl-[acyl-carrier protein] => Dodecanoyl-ACP (n-C12:0ACP) + NAD+ in the cytosol. Enoyl-[acyl-carrier-protein] reductase (NADH) (n-C12:0) (EC 2.3.1.-), encoded by WP_082789092.1.
- Dodecanoyl-ACP (n-C12:0ACP) + H+ + Malonyl-[acyl-carrier protein] => 3-Oxotetradecanoyl-[acyl-carrier protein] + Acyl carrier protein + CO2 in the cytosol. 3-oxoacyl-[acyl-carrier-protein] synthase (n-C14:0) (EC 2.3.1.86), encoded by WP_066639341.1 or WP_066639351.1.
- 3-Oxotetradecanoyl-[acyl-carrier protein] + H+ + NADPH <=> (R)-3-Hydroxytetradecanoyl-[acyl-carrier protein] + NADP+ in the cytosol. 3-oxoacyl-[acyl-carrier-protein] reductase (n-C14:0) (EC 2.3.1.86), encoded by WP_066639346.1.
- (R)-3-Hydroxytetradecanoyl-[acyl-carrier protein] => H2O + Trans-Tetradec-2-enoyl-[acyl-carrier protein] in the cytosol. 3-hydroxyacyl-[acyl-carrier-protein] dehydratase (n-C14:0) (EC 4.2.1.59), encoded by WP_066633873.1.
- H+ + NADH + Trans-Tetradec-2-enoyl-[acyl-carrier protein] => Myristoyl-ACP (n-C14:0ACP) + NAD+ in the cytosol. Enoyl-[acyl-carrier-protein] reductase (NADH) (n-C14:0) (EC 2.3.1.-), encoded by WP_082789092.1.
- H+ + Malonyl-[acyl-carrier protein] + Myristoyl-ACP (n-C14:0ACP) => 3-Oxohexadecanoyl-[acyl-carrier protein] + Acyl carrier protein + CO2 in the cytosol. 3-oxoacyl-[acyl-carrier-protein] synthase (n-C16:0) (EC 2.3.1.86), encoded by WP_066639341.1 or WP_066639351.1.
- 3-Oxohexadecanoyl-[acyl-carrier protein] + H+ + NADPH <=> R-3-hydroxypalmitoyl-[acyl-carrier protein] + NADP+ in the cytosol. 3-oxoacyl-[acyl-carrier-protein] reductase (n-C16:0) (EC 2.3.1.86), encoded by WP_066639346.1.
- R-3-hydroxypalmitoyl-[acyl-carrier protein] => H2O + Trans-Hexadec-2-enoyl-[acyl-carrier protein] in the cytosol. 3-hydroxyacyl-[acyl-carrier-protein] dehydratase (n-C16:0) (EC 4.2.1.59), encoded by WP_066633873.1.
- H+ + NADH + Trans-Hexadec-2-enoyl-[acyl-carrier protein] => NAD+ + Palmitoyl-ACP (n-C16:0ACP) in the cytosol. Enoyl-[acyl-carrier-protein] reductase (NADH) (n-C16:0) (EC 1.3.1.9), encoded by WP_082789092.1.
- H+ + Malonyl-[acyl-carrier protein] + Palmitoyl-ACP (n-C16:0ACP) => 3-Oxooctadecanoyl-[acyl-carrier protein] + Acyl carrier protein + CO2 in the cytosol. 3-oxoacyl-[acyl-carrier-protein] synthase (n-C18:0) (EC 2.3.1.41), encoded by WP_066639341.1 or WP_066639351.1.
- 3-Oxooctadecanoyl-[acyl-carrier protein] + H+ + NADPH <=> (R)-3-Hydroxyoctadecanoyl-[acyl-carrier protein] + NADP+ in the cytosol. 3-oxoacyl-[acyl-carrier-protein] reductase (n-C18:0) (EC 1.1.1.100), encoded by WP_066639346.1.
- (R)-3-Hydroxyoctadecanoyl-[acyl-carrier protein] => H2O + Trans-octadec-2-enoyl-[acyl-carrier protein] in the cytosol. 3-hydroxyacyl-[acyl-carrier-protein] dehydratase (n-C18:0) (EC 4.2.1.61), encoded by WP_066633873.1.
- H+ + NADH + Trans-octadec-2-enoyl-[acyl-carrier protein] => NAD+ + Octadecanoyl-ACP (n-C18:0ACP) in the cytosol. Enoyl-[acyl-carrier-protein] reductase (NADH) (n-C18:0) (EC 1.3.1.9), encoded by WP_082789092.1.
- Acyl carrier protein + ATP + Tetradecanoate (n-C14:0) => AMP + Myristoyl-ACP (n-C14:0ACP) + Diphosphate in the cytosol. Acyl-[acyl-carrier-protein] synthetase (n-C14:0) (EC 6.2.1.20), no gene assigned.
- Acyl carrier protein + ATP + Tetradecenoate (n-C14:1) => AMP + Diphosphate + Cis-tetradec-7-enoyl-[acyl-carrier protein] (n-C14:1) in the cytosol. Acyl-[acyl-carrier-protein] synthetase  (n-C14:1) (EC 6.2.1.20), no gene assigned.
- H+ + Malonyl-[acyl-carrier protein] + Cis-tetradec-7-enoyl-[acyl-carrier protein] (n-C14:1) => 3-oxo-cis-palm-9-eoyl-[acyl-carrier protein] + Acyl carrier protein + CO2 in the cytosol. 3-oxoacyl-[acyl-carrier-protein] synthase (n-C16:1) (EC 2.3.1.41), encoded by WP_066639341.1 or WP_066639351.1.
- 3-oxo-cis-palm-9-eoyl-[acyl-carrier protein] + H+ + NADPH => (R)-3-hydroxy-cis-palm-9-eoyl-[acyl-carrier protein] + NADP+ in the cytosol. 3-oxoacyl-[acyl-carrier-protein] reductase (n-C16:1) (EC 1.1.1.100), encoded by WP_066639346.1.
- (R)-3-hydroxy-cis-palm-9-eoyl-[acyl-carrier protein] => H2O + Trans-3-cis-9-palmitoleoyl-[acyl-carrier protein] in the cytosol. 3-hydroxyacyl-[acyl-carrier-protein] dehydratase (n-C16:1) (EC 4.2.1.61), encoded by WP_066633873.1.
- H+ + NADH + Trans-3-cis-9-palmitoleoyl-[acyl-carrier protein] => Cis-hexadec-9-enoyl-[acyl-carrier protein] (n-C16:1) + NAD+ in the cytosol. Enoyl-[acyl-carrier-protein] reductase (NADH) (n-C16:1) (EC 1.3.1.9), encoded by WP_082789092.1.
- H+ + Cis-hexadec-9-enoyl-[acyl-carrier protein] (n-C16:1) + Malonyl-[acyl-carrier protein] => 3-oxo-cis-vacc-11-enoyl-[acyl-carrier protein] + Acyl carrier protein + CO2 in the cytosol. 3-oxoacyl-[acyl-carrier-protein] synthase (n-C18:1) (EC 2.3.1.179), encoded by WP_066639341.1 or WP_066639351.1.
- 3-oxo-cis-vacc-11-enoyl-[acyl-carrier protein] + H+ + NADPH => (R)-3-hydroxy-cis-vacc-11-enoyl-[acyl-carrier protein] + NADP+ in the cytosol. 3-oxoacyl-[acyl-carrier-protein] reductase (n-C18:1) (EC 1.1.1.100), encoded by WP_066639346.1.
- (R)-3-hydroxy-cis-vacc-11-enoyl-[acyl-carrier protein] => H2O + Trans-3-cis-11-vacceoyl-[acyl-carrier protein] in the cytosol. 3-hydroxyacyl-[acyl-carrier-protein] dehydratase (n-C18:1) (EC 4.2.1.61), encoded by WP_066633873.1.
- H+ + NADH + Trans-3-cis-11-vacceoyl-[acyl-carrier protein] => NAD+ + Cis-octadec-11-enoyl-[acyl-carrier protein] (n-C18:1) in the cytosol. Enoyl-[acyl-carrier-protein] reductase (NADH) (n-C18:1) (EC 1.3.1.9), encoded by WP_082789092.1.
- Acyl carrier protein + ATP + Hexadecanoate (n-C16:0) => AMP + Palmitoyl-ACP (n-C16:0ACP) + Diphosphate in the cytosol. Acyl-[acyl-carrier-protein] synthetase  (n-C16:0) (EC 6.2.1.20), no gene assigned.
- Acyl carrier protein + ATP + Hexadecenoate (n-C16:1) => AMP + Cis-hexadec-9-enoyl-[acyl-carrier protein] (n-C16:1) + Diphosphate in the cytosol. Acyl-[acyl-carrier-protein] synthetase  (n-C16:1), no gene assigned.
- Acyl carrier protein + ATP + Octadecenoate (n-C18:1) => AMP + Cis-octadec-11-enoyl-[acyl-carrier protein] (n-C18:1) + Diphosphate in the cytosol. Acyl-[acyl-carrier-protein] synthetase  (n-C18:1), no gene assigned.
- Acyl carrier protein + ATP + Octadecanoate (n-C18:0) => AMP + Octadecanoyl-ACP (n-C18:0ACP) + Diphosphate in the cytosol. Acyl-[acyl-carrier-protein] synthetase  (n-C18:0) (EC 6.2.1.20), no gene assigned.
- Acyl carrier protein + ATP + Dodecanoate (n-C12:0) => AMP + Dodecanoyl-ACP (n-C12:0ACP) + Diphosphate in the cytosol. Acyl-[acyl-carrier-protein] synthetase  (n-C12:0) (EC 6.2.1.), no gene assigned.
- Acyl carrier protein + ATP + Decanoate (n-C10:0) => AMP + Decanoyl-ACP (n-C10:0ACP) + Diphosphate in the cytosol. Acyl-[acyl-carrier-protein] synthetase  (n-C10:0) (EC 6.2.1.20), no gene assigned.
- Trans-Dec-2-enoyl-[acyl-carrier protein] <=> Cis-dec-3-enoyl-[acyl-carrier protein] (n-C10:1) in the cytosol. Trans-2-decenoyl-ACP isomerase, no gene assigned.
- Cis-dec-3-enoyl-[acyl-carrier protein] (n-C10:1) + H+ + Malonyl-[acyl-carrier protein] => 3-oxo-cis-dodec-5-enoyl-[acyl-carrier protein] + Acyl carrier protein + CO2 in the cytosol. 3-oxoacyl-[acyl-carrier-protein] synthase (n-C12:1) (EC 2.3.1.41), encoded by WP_066639341.1 or WP_066639351.1.
- 3-oxo-cis-dodec-5-enoyl-[acyl-carrier protein] + H+ + NADPH => (R)-3-hydroxy-cis-dodec-5-enoyl-[acyl-carrier protein] + NADP+ in the cytosol. 3-oxoacyl-[acyl-carrier-protein] reductase (n-C12:1) (EC 1.1.1.100), encoded by WP_066639346.1.
- (R)-3-hydroxy-cis-dodec-5-enoyl-[acyl-carrier protein] => H2O + Trans-3-cis-5-dodecenoyl-[acyl-carrier protein] in the cytosol. 3-hydroxyacyl-[acyl-carrier-protein] dehydratase (n-C12:1) (EC 4.2.1.61), encoded by WP_066633873.1.
- H+ + NADH + Trans-3-cis-5-dodecenoyl-[acyl-carrier protein] => Cis-dodec-5-enoyl-[acyl-carrier protein] (n-C12:1) + NAD+ in the cytosol. Enoyl-[acyl-carrier-protein] reductase (NADH) (n-C12:1) (EC 1.3.1.9), encoded by WP_082789092.1.
- Cis-dodec-5-enoyl-[acyl-carrier protein] (n-C12:1) + H+ + Malonyl-[acyl-carrier protein] => 3-oxo-cis-myristol-7-eoyl-[acyl-carrier protein] + Acyl carrier protein + CO2 in the cytosol. 3-oxoacyl-[acyl-carrier-protein] synthase (n-C14:1) (EC 2.3.1.41), encoded by WP_066639341.1 or WP_066639351.1.
- 3-oxo-cis-myristol-7-eoyl-[acyl-carrier protein] + H+ + NADPH => (R)-3-hydroxy-cis-myristol-7-eoyl-[acyl-carrier protein] + NADP+ in the cytosol. 3-oxoacyl-[acyl-carrier-protein] reductase (n-C14:1) (EC 1.1.1.100), encoded by WP_066639346.1.
- (R)-3-hydroxy-cis-myristol-7-eoyl-[acyl-carrier protein] => H2O + Trans-3-cis-7-myristoleoyl-[acyl-carrier protein] in the cytosol. 3-hydroxyacyl-[acyl-carrier-protein] dehydratase (n-C14:1) (EC 4.2.1.61), encoded by WP_066633873.1.
- H+ + NADH + Trans-3-cis-7-myristoleoyl-[acyl-carrier protein] => NAD+ + Cis-tetradec-7-enoyl-[acyl-carrier protein] (n-C14:1) in the cytosol. Enoyl-[acyl-carrier-protein] reductase (NADH) (n-C14:1) (EC 1.3.1.9), encoded by WP_082789092.1.
- 2 D-Alanine + ATP <=> ADP + D-Alanyl-D-alanine + H+ + Phosphate in the cytosol. D-alanine-D-alanine ligase (reversible) (EC 6.3.2.4), encoded by WP_082788868.1 or WP_082788967.1.
- D-Alanyl-D-alanine + ATP + UDP-N-acetylmuramoyl-L-alanyl-D-gamma-glutamyl-meso-2,6-diaminopimelate => ADP + H+ + Phosphate + UDP-N-acetylmuramoyl-L-alanyl-D-glutamyl-meso-2,6-diaminopimeloyl-D-alanyl-D-alanine in the cytosol. UDP-N-acetylmuramoyl-L-alanyl-D-glutamyl-meso-2,6-diaminopimeloyl-D-alanyl-D-alanine synthetase (EC 6.3.2.10), encoded by WP_066634763.1.
- Undecaprenyl phosphate + UDP-N-acetylmuramoyl-L-alanyl-D-glutamyl-meso-2,6-diaminopimeloyl-D-alanyl-D-alanine => Undecaprenyl-diphospho-N-acetylmuramoyl-L-alanyl-D-glutamyl-meso-2,6-diaminopimeloyl-D-alanyl-D-alanine + UMP in the cytosol. Phospho-N-acetylmuramoyl-pentapeptide-transferase (meso-2,6-diaminopimelate) (EC 2.7.8.13), encoded by WP_066634765.1.
- UDP-N-acetyl-D-glucosamine + Undecaprenyl-diphospho-N-acetylmuramoyl-L-alanyl-D-glutamyl-meso-2,6-diaminopimeloyl-D-alanyl-D-alanine => H+ + Undecaprenyl-diphospho-N-acetylmuramoyl-(N-acetylglucosamine)-L-ala-D-glu-meso-2,6-diaminopimeloyl-D-ala-D-ala + UDP in the cytosol. UDP-N-acetylglucosamine-N-acetylmuramyl-(pentapeptide)pyrophosphoryl-undecaprenol N-acetylglucosamine transferase (EC 2.4.1.227), encoded by WP_066634773.1.
- Undecaprenyl-diphospho-N-acetylmuramoyl-(N-acetylglucosamine)-L-ala-D-glu-meso-2,6-diaminopimeloyl-D-ala-D-ala [cytosol] <=> Undecaprenyl-diphospho-N-acetylmuramoyl-(N-acetylglucosamine)-L-ala-D-glu-meso-2,6-diaminopimeloyl-D-ala-D-ala [extracellular space]. PBP substrate translocator, encoded by WP_082788948.1.
- Two linked disacharide pentapeptide murein units (uncrosslinked, middle of chain) + Undecaprenyl-diphospho-N-acetylmuramoyl-(N-acetylglucosamine)-L-ala-D-glu-meso-2,6-diaminopimeloyl-D-ala-D-ala => H+ + Three linked disacharide pentapeptide murein units (uncrosslinked, middle of chain) + Undecaprenyl diphosphate in the extracellular space. Murein polymerizing transglycosylase 2 (three linked units), encoded by WP_082789134.1.
- Three linked disacharide pentapeptide murein units (uncrosslinked, middle of chain) => 2 D-Alanine + Three disacharide linked murein units (pentapeptide crosslinked tetrapeptide (A2pm->D-ala) tetrapeptide corsslinked tetrapeptide (A2pm->D-ala)) (middle of chain) in the extracellular space. Murein crosslinking transpeptidase 1A:(A2pm->D-ala) (periplasm), encoded by WP_082789134.1.
- H2O + Three disacharide linked murein units (pentapeptide crosslinked tetrapeptide (A2pm->D-ala) tetrapeptide corsslinked tetrapeptide (A2pm->D-ala)) (middle of chain) => D-Alanine + Three disacharide linked murein units (tetrapeptide crosslinked tetrapeptide (A2pm->D-ala) & tetrapeptide corsslinked tetrapeptide (A2pm->D-ala)) (middle of chain) in the extracellular space. Murein D,D-carboxypeptidase (murein5px4px4p) (periplasm) (EC 3.4.16.4), encoded by WP_066634694.1 or WP_066637491.1.
- H2O + Undecaprenyl diphosphate => H+ + Phosphate + Undecaprenyl phosphate in the extracellular space. Undecaprenyl-diphosphatase (periplasm), encoded by WP_066635706.1 or WP_082789089.1.
- 2 Undecaprenyl-diphospho-N-acetylmuramoyl-(N-acetylglucosamine)-L-ala-D-glu-meso-2,6-diaminopimeloyl-D-ala-D-ala => 2 H+ + Two linked disacharide pentapeptide murein units (uncrosslinked, middle of chain) + 2 Undecaprenyl diphosphate in the extracellular space. Murein polymerizing transglycosylase, encoded by WP_082789134.1.
- Two linked disacharide pentapeptide murein units (uncrosslinked, middle of chain) => D-Alanine + Two disacharide linked murein units, pentapeptide crosslinked tetrapeptide (A2pm->D-ala) (middle of chain) in the extracellular space. Murein crosslinking transpeptidase 1A:(A2pm->D-ala) (periplasm), encoded by WP_082789134.1.
- H2O + Two disacharide linked murein units, pentapeptide crosslinked tetrapeptide (A2pm->D-ala) (middle of chain) => D-Alanine + Two disacharide linked murein units, tetrapeptide corsslinked tetrapeptide (A2pm->D-ala) (middle of chain) in the extracellular space. Murein D,D-carboxypeptidase (murein5px4p) (periplasm) (EC 3.4.16.4), encoded by WP_066634694.1 or WP_066637491.1.
- Two linked disacharide pentapeptide murein units (uncrosslinked, middle of chain) => D-Alanyl-D-alanine + Two disacharide linked murein units, pentapeptide corsslinked tripeptide (A2pm->A2pm) (middle of chain) in the extracellular space. Murein crosslinking transpeptidase 1B:(A2pm->A2pm) (periplasm), encoded by WP_082789134.1.
- H2O + Two linked disacharide pentapeptide murein units (uncrosslinked, middle of chain) => D-Alanine + Two linked disacharide pentapeptide and tetrapeptide murein units (uncrosslinked, middle of chain) in the extracellular space. Murein D,D-carboxypeptidase (murein5p5p) (periplasm) (EC 3.4.16.4), encoded by WP_066634694.1 or WP_066637491.1.
- H2O + Two linked disacharide pentapeptide and tetrapeptide murein units (uncrosslinked, middle of chain) => D-Alanine + Two linked disacharide tetrapeptide murein units (uncrosslinked, middle of chain) in the extracellular space. Murein D,D-carboxypeptidase (murein5p4p) (periplasm) (EC 3.4.16.4), encoded by WP_066634694.1 or WP_066637491.1.
- ATP [cytosol] + CoA [cytosol] + Decanoate (n-C10:0) [periplasm] + H+ [periplasm] => AMP [cytosol] + Decanoyl-CoA (n-C10:0CoA) [cytosol] + H+ [cytosol] + Diphosphate [cytosol]. Fatty-acid-CoA ligase (decanoate transport via vectoral Co-A coupling), encoded by WP_066637691.1.
- Decanoyl-CoA (n-C10:0CoA) + H2O => CoA + Decanoate (n-C10:0) + H+ in the cytosol. Fatty-acid-CoA thioesterase (decanoate) (EC 3.1.2.2), no gene assigned.
- ATP [cytosol] + CoA [cytosol] + Dodecanoate (n-C12:0) [periplasm] + H+ [periplasm] => AMP [cytosol] + Dodecanoyl-CoA (n-C12:0CoA) [cytosol] + H+ [cytosol] + Diphosphate [cytosol]. Fatty-acid-CoA ligase (dodecanoate transport via vectoral Co-A coupling), encoded by WP_066637691.1.
- ATP [cytosol] + CoA [cytosol] + H+ [periplasm] + Tetradecanoate (n-C14:0) [periplasm] => AMP [cytosol] + H+ [cytosol] + Diphosphate [cytosol] + Tetradecanoyl-CoA (n-C14:0CoA) [cytosol]. Fatty-acid-CoA ligase (tetradecanoate transport via vectoral Co-A coupling), encoded by WP_066637691.1.
- H2O + Tetradecanoyl-CoA (n-C14:0CoA) => CoA + H+ + Tetradecanoate (n-C14:0) in the cytosol. Fatty-acid-CoA thioesterase (tetradecanoate) (EC 3.1.2.2), no gene assigned.
- ATP [cytosol] + CoA [cytosol] + H+ [periplasm] + Tetradecenoate (n-C14:1) [periplasm] => AMP [cytosol] + H+ [cytosol] + Diphosphate [cytosol] + Tetradecenoyl-CoA (n-C14:1CoA) [cytosol]. Fatty-acid-CoA ligase (tetradecenoate transport via vectoral Co-A coupling), encoded by WP_066637691.1.
- H2O + Tetradecenoyl-CoA (n-C14:1CoA) => CoA + H+ + Tetradecenoate (n-C14:1) in the cytosol. Fatty-acid-CoA thioesterase (tetradecenoate), no gene assigned.
- ATP [cytosol] + CoA [cytosol] + H+ [periplasm] + Hexadecanoate (n-C16:0) [periplasm] => AMP [cytosol] + H+ [cytosol] + Palmitoyl-CoA (n-C16:0CoA) [cytosol] + Diphosphate [cytosol]. Fatty-acid-CoA ligase (hexadecanoate transport via vectoral Co-A coupling), encoded by WP_066637691.1.
- H2O + Palmitoyl-CoA (n-C16:0CoA) => CoA + H+ + Hexadecanoate (n-C16:0) in the cytosol. Fatty-acid-CoA thioesterase (hexadecanoate) (EC 3.1.2.22), no gene assigned.
- ATP [cytosol] + CoA [cytosol] + H+ [periplasm] + Hexadecenoate (n-C16:1) [periplasm] => AMP [cytosol] + H+ [cytosol] + Hexadecenoyl-CoA (n-C16:1CoA) [cytosol] + Diphosphate [cytosol]. Fatty-acid-CoA ligase (hexadecenoate transport via vectoral Co-A coupling), encoded by WP_066637691.1.
- H2O + Hexadecenoyl-CoA (n-C16:1CoA) => CoA + H+ + Hexadecenoate (n-C16:1) in the cytosol. Fatty-acid-CoA thioesterase (hexadecenoate), no gene assigned.
- ATP [cytosol] + CoA [cytosol] + H+ [periplasm] + Octadecanoate (n-C18:0) [periplasm] => AMP [cytosol] + H+ [cytosol] + Diphosphate [cytosol] + Stearoyl-CoA (n-C18:0CoA) [cytosol]. Fatty-acid-CoA ligase (octadecanoate transport via vectoral Co-A coupling), encoded by WP_066637691.1.
- ATP [cytosol] + CoA [cytosol] + H+ [periplasm] + Octadecenoate (n-C18:1) [periplasm] => AMP [cytosol] + H+ [cytosol] + Octadecenoyl-CoA (n-C18:1CoA) [cytosol] + Diphosphate [cytosol]. Fatty-acid-CoA ligase (octadecenoate transport via vectoral Co-A coupling), encoded by WP_066637691.1.
- H2O + Octadecenoyl-CoA (n-C18:1CoA) => CoA + H+ + Octadecenoate (n-C18:1) in the cytosol. Fatty-acid-CoA thioesterase (octadecenoate), no gene assigned.
- ATP [cytosol] + CoA [cytosol] + H+ [periplasm] + Hexanoate (n-C6:0) [periplasm] => AMP [cytosol] + H+ [cytosol] + Hexanoyl-CoA (n-C6:0CoA) [cytosol] + Diphosphate [cytosol]. Fatty-acid-CoA ligase (hexanoate transport via vectoral Co-A coupling), encoded by WP_066637691.1.
- H2O + Hexanoyl-CoA (n-C6:0CoA) => CoA + H+ + Hexanoate (n-C6:0) in the cytosol. Fatty-acid-CoA thioesterase (hexanoate), no gene assigned.
- ATP [cytosol] + CoA [cytosol] + H+ [periplasm] + Octanoate (n-C8:0) [periplasm] => AMP [cytosol] + H+ [cytosol] + Octanoyl-CoA (n-C8:0CoA) [cytosol] + Diphosphate [cytosol]. Fatty-acid-CoA ligase (octanoate transport via vectoral Co-A coupling), encoded by WP_066637691.1.
- Acetyl-CoA + D-Glucosamine 1-phosphate => N-Acetyl-D-glucosamine 1-phosphate + CoA + H+ in the cytosol. Glucosamine-1-phosphate N-acetyltransferase (EC 2.3.1.157), encoded by WP_066634414.1.
- N-Acetyl-D-glucosamine 1-phosphate + H+ + UTP => Diphosphate + UDP-N-acetyl-D-glucosamine in the cytosol. UDP-N-acetylglucosamine diphosphorylase (EC 2.7.7.23), encoded by WP_066634414.1.
- Phosphoenolpyruvate + UDP-N-acetyl-D-glucosamine => Phosphate + UDP-N-acetyl-3-O-(1-carboxyvinyl)-D-glucosamine in the cytosol. UDP-N-acetylglucosamine 1-carboxyvinyltransferase (EC 2.5.1.7), encoded by WP_066633977.1 or WP_066634120.1 or WP_066635124.1.
- H+ + NADPH + UDP-N-acetyl-3-O-(1-carboxyvinyl)-D-glucosamine => NADP+ + UDP-N-acetylmuramate in the cytosol. UDP-N-acetylenolpyruvoylglucosamine reductase (EC 1.3.1.98), encoded by WP_066634775.1.
- L-Alanine + ATP + UDP-N-acetylmuramate => ADP + H+ + Phosphate + UDP-N-acetylmuramoyl-L-alanine in the cytosol. UDP-N-acetylmuramoyl-L-alanine synthetase (EC 6.3.2.8), encoded by WP_066634774.1.
- ATP + D-Glutamate + UDP-N-acetylmuramoyl-L-alanine => ADP + H+ + Phosphate + UDP-N-acetylmuramoyl-L-alanyl-D-glutamate in the cytosol. UDP-N-acetylmuramoyl-L-alanyl-D-glutamate synthetase (EC 6.3.2.9), encoded by WP_066634768.1.
- Meso-2,6-Diaminoheptanedioate + ATP + UDP-N-acetylmuramoyl-L-alanyl-D-glutamate => ADP + H+ + Phosphate + UDP-N-acetylmuramoyl-L-alanyl-D-gamma-glutamyl-meso-2,6-diaminopimelate in the cytosol. UDP-N-acetylmuramoyl-L-alanyl-D-glutamyl-meso-2,6-diaminopimelate synthetase (EC 6.3.2.13), encoded by WP_066634759.1 or WP_066635055.1.
- CTP + D-Glucose 1-phosphate + H+ <=> Diphosphate + CDP-glucose in the cytosol. Alpha-D-glucose cytidylyltransferase (EC 2.7.7.33), no gene assigned.
- CDP-glucose => H2O + CDP-4-dehydro-6-deoxy-D-glucose in the cytosol. CDP glucose 4 6 dehydratase (EC 4.2.1.45), no gene assigned.
- H+ + NADH + CDP-4-dehydro-6-deoxy-D-glucose => H2O + NAD+ + CDP-4-dehydro-3-6-dideoxy-D-glucose in the cytosol. CDP 4 dehydro 6 deoxyglucose reductase, no gene assigned.
- H+ + NADH + CDP-4-dehydro-3-6-dideoxy-D-glucose => NAD+ + CDP-abequose in the cytosol. CDP abequose synthase, no gene assigned.
- CDP-abequose + Undecaprenyl diphosphate galactose-rhamnose-mannose => CDP + H+ + Undecaprenyl diphosphate galactose-rhamnose-mannose-abequose in the cytosol. Abequosyl transferase, no gene assigned.
- Acetyl-CoA + Undecaprenyl diphosphate galactose-rhamnose-mannose-abequose => CoA + Undecaprenyl diphosphate galactose-rhamnose-mannose-abequose-acetyl in the cytosol. O-antigen Acetyl-Transferase, no gene assigned.
- DTTP + D-Glucose 1-phosphate + H+ => DTDPglucose + Diphosphate in the cytosol. Glucose-1-phosphate thymidylyltransferase (EC 2.7.7.24), encoded by WP_066633776.1.
- DTDPglucose => DTDP-4-dehydro-6-deoxy-D-glucose + H2O in the cytosol. DTDPglucose 4,6-dehydratase (EC 4.2.1.46), encoded by WP_066632786.1 or WP_066632866.1 or WP_066633775.1.
- DTDP-4-dehydro-6-deoxy-D-glucose => DTDP-4-dehydro-6-deoxy-L-mannose in the cytosol. DTDP-4-dehydrorhamnose 3,5-epimerase (EC 5.1.3.13), no gene assigned.
- DTDP-4-dehydro-6-deoxy-L-mannose + H+ + NADPH => DTDP-L-rhamnose + NADP+ in the cytosol. DTDP-4-dehydrorhamnose reductase (EC 1.1.1.133), no gene assigned.
- DTDP-L-rhamnose + Undecaprenyl diphosphate galactose => DTDP + H+ + Undecaprenyl diphosphate galactose-rhamnose in the cytosol. Rhamnosyl transferase, no gene assigned.
- GDP-D-mannose + Undecaprenyl diphosphate galactose-rhamnose => GDP + H+ + Undecaprenyl diphosphate galactose-rhamnose-mannose in the cytosol. Mannosyl transferase, no gene assigned.
- D-Glucose 1-phosphate + H+ + UTP => Diphosphate + UDPglucose in the cytosol. UTP-glucose-1-phosphate uridylyltransferase (irreversible) (EC 2.7.7.9), encoded by WP_066633670.1 or WP_082788860.1.
- H2O + 2 NAD+ + UDPglucose => 3 H+ + 2 NADH + UDP-D-glucuronate in the cytosol. UDPglucose 6-dehydrogenase (EC 1.1.1.22), encoded by WP_066632864.1 or WP_066633801.1 or WP_082788864.1.
- GDP-D-mannose + H2O => GMP + 2 H+ + D-Mannose 1-phosphate in the cytosol. GDP-mannose phyrophosphatase (EC 3.6.1.21), no gene assigned.
- D-Fructose 6-phosphate + L-Glutamine => D-Glucosamine 6-phosphate + L-Glutamate in the cytosol. Glutamine-fructose-6-phosphate transaminase (EC 2.6.1.16), encoded by WP_066637944.1.
- D-Glucosamine 1-phosphate <=> D-Glucosamine 6-phosphate in the cytosol. Phosphoglucosamine mutase (EC 5.4.2.10), encoded by WP_066637951.1.
- D-Glutamate <=> L-Glutamate in the cytosol. Glutamate racemase (EC 5.1.1.3), encoded by WP_066636950.1.
- H2O + Two linked disacharide pentapeptide and tripeptide murein units (uncrosslinked, middle of chain) => D-Alanine + Two linked disacharide tetrapeptide and tripeptide murein units (uncrosslinked, middle of chain) in the extracellular space. Murein D,D-carboxypeptidase (murein5p3p) (periplasm) (EC 3.4.16.4), encoded by WP_066634694.1 or WP_066637491.1.
- H2O + Undecaprenyl diphosphate => H+ + Phosphate + Undecaprenyl phosphate in the cytosol. Undecaprenyl-diphosphatase, encoded by WP_066635706.1 or WP_066639639.1 or WP_082789089.1.
- 2 H+ + Undecaprenyl phosphate + UDPgalactose => UMP + Undecaprenyl diphosphate galactose in the cytosol. Undecaprenol-phosphate galactosephosphotransferase, no gene assigned.

Genes: WP_066633873.1, WP_066639346.1, WP_066639341.1, WP_066639351.1, WP_082788868.1, WP_082788967.1, WP_082789092.1, WP_066637691.1, WP_066634414.1, WP_066633776.1, WP_066633670.1, WP_082788860.1, WP_066637944.1, WP_066636950.1, WP_082789134.1, WP_066634694.1, WP_066637491.1, WP_066634765.1, WP_066637951.1, WP_066632786.1, WP_066632866.1, WP_066633775.1, WP_066634759.1, WP_066635055.1, WP_082788948.1, WP_066633977.1, WP_066634120.1, WP_066635124.1, WP_066634773.1, WP_066634768.1, WP_066634774.1, WP_066634775.1, WP_066635706.1, WP_066639639.1, WP_082789089.1, WP_066632864.1, WP_066633801.1, WP_082788864.1, WP_066634763.1